A KEGG organism pathway
Organism: Pectobacterium atrosepticum JG10-08 (Prokaryotes > Bacteria > Enterobacteria > Pectobacterium)
Genes are placed on KEGG's reference pathway by orthology. The organism may not use every step.

Reaction sequence 1 (genes listed for only part of it):
1) Palmitoyl-CoA => trans-Hexadec-2-enoyl-CoA. Palmitoyl-CoA + FAD <=> trans-Hexadec-2-enoyl-CoA + FADH2 (R01279, EC 1.3.99.-). Catalysed by acyl-CoA dehydrogenase: fadE (EV46_17195).
2) trans-Hexadec-2-enoyl-CoA <=> (S)-3-Hydroxyhexadecanoyl-CoA. (S)-3-Hydroxyhexadecanoyl-CoA <=> trans-Hexadec-2-enoyl-CoA + H2O (R04738, EC 4.2.1.17). Catalysed by 3-hydroxyacyl-CoA dehydrogenase / enoyl-CoA hydratase / 3-hydroxybutyryl-CoA epimerase: fadJ (EV46_15220); 3-hydroxyacyl-CoA dehydrogenase / enoyl-CoA hydratase / 3-hydroxybutyryl-CoA epimerase / enoyl-CoA isomerase: fadB (EV46_01080).
3) (S)-3-Hydroxyhexadecanoyl-CoA <=> 3-Oxopalmitoyl-CoA. (S)-3-Hydroxyhexadecanoyl-CoA + NAD+ <=> 3-Oxopalmitoyl-CoA + NADH + H+ (R04737, EC 1.1.1.35). Catalysed by 3-hydroxyacyl-CoA dehydrogenase / enoyl-CoA hydratase / 3-hydroxybutyryl-CoA epimerase: fadJ; 3-hydroxyacyl-CoA dehydrogenase / enoyl-CoA hydratase / 3-hydroxybutyryl-CoA epimerase / enoyl-CoA isomerase: fadB.
4) 3-Oxopalmitoyl-CoA <=> Tetradecanoyl-CoA + Acetyl-CoA. Tetradecanoyl-CoA + Acetyl-CoA <=> CoA + 3-Oxopalmitoyl-CoA (R03991, EC 2.3.1.16). Catalysed by acetyl-CoA acyltransferase: fadA (EV46_01075), EV46_15225.
5) Tetradecanoyl-CoA => trans-Tetradec-2-enoyl-CoA. Tetradecanoyl-CoA + FAD <=> trans-Tetradec-2-enoyl-CoA + FADH2 (R03990, EC 1.3.99.-). Catalysed by acyl-CoA dehydrogenase: fadE.
6) trans-Tetradec-2-enoyl-CoA <=> (S)-3-Hydroxytetradecanoyl-CoA. (S)-3-Hydroxytetradecanoyl-CoA <=> trans-Tetradec-2-enoyl-CoA + H2O (R04740, EC 4.2.1.17). Catalysed by 3-hydroxyacyl-CoA dehydrogenase / enoyl-CoA hydratase / 3-hydroxybutyryl-CoA epimerase: fadJ; 3-hydroxyacyl-CoA dehydrogenase / enoyl-CoA hydratase / 3-hydroxybutyryl-CoA epimerase / enoyl-CoA isomerase: fadB.
7) (S)-3-Hydroxytetradecanoyl-CoA <=> 3-Oxotetradecanoyl-CoA. (S)-3-Hydroxytetradecanoyl-CoA + NAD+ <=> 3-Oxotetradecanoyl-CoA + NADH (R04739, EC 1.1.1.35). Catalysed by 3-hydroxyacyl-CoA dehydrogenase / enoyl-CoA hydratase / 3-hydroxybutyryl-CoA epimerase: fadJ; 3-hydroxyacyl-CoA dehydrogenase / enoyl-CoA hydratase / 3-hydroxybutyryl-CoA epimerase / enoyl-CoA isomerase: fadB.
8) 3-Oxotetradecanoyl-CoA <=> Lauroyl-CoA + Acetyl-CoA. Lauroyl-CoA + Acetyl-CoA <=> CoA + 3-Oxotetradecanoyl-CoA (R03858, EC 2.3.1.16). Catalysed by acetyl-CoA acyltransferase: fadA, EV46_15225.
9) Lauroyl-CoA => 2-trans-Dodecenoyl-CoA. Lauroyl-CoA + FAD <=> 2-trans-Dodecenoyl-CoA + FADH2 (R03857, EC 1.3.99.-). Catalysed by acyl-CoA dehydrogenase: fadE.
10) 2-trans-Dodecenoyl-CoA <=> (S)-3-Hydroxydodecanoyl-CoA. (S)-3-Hydroxydodecanoyl-CoA <=> 2-trans-Dodecenoyl-CoA + H2O (R04170, EC 4.2.1.17). Catalysed by 3-hydroxyacyl-CoA dehydrogenase / enoyl-CoA hydratase / 3-hydroxybutyryl-CoA epimerase: fadJ; 3-hydroxyacyl-CoA dehydrogenase / enoyl-CoA hydratase / 3-hydroxybutyryl-CoA epimerase / enoyl-CoA isomerase: fadB.
11) (S)-3-Hydroxydodecanoyl-CoA <=> 3-Oxododecanoyl-CoA. (S)-3-Hydroxydodecanoyl-CoA + NAD+ <=> 3-Oxododecanoyl-CoA + NADH + H+ (R04741, EC 1.1.1.35). Catalysed by 3-hydroxyacyl-CoA dehydrogenase / enoyl-CoA hydratase / 3-hydroxybutyryl-CoA epimerase: fadJ; 3-hydroxyacyl-CoA dehydrogenase / enoyl-CoA hydratase / 3-hydroxybutyryl-CoA epimerase / enoyl-CoA isomerase: fadB.
12) 3-Oxododecanoyl-CoA <=> Decanoyl-CoA + Acetyl-CoA. Decanoyl-CoA + Acetyl-CoA <=> CoA + 3-Oxododecanoyl-CoA (R04742, EC 2.3.1.16). Catalysed by acetyl-CoA acyltransferase: fadA, EV46_15225.
13) Decanoyl-CoA => trans-Dec-2-enoyl-CoA. Decanoyl-CoA + FAD <=> trans-Dec-2-enoyl-CoA + FADH2 (R04754, EC 1.3.99.-). Catalysed by acyl-CoA dehydrogenase: fadE.
14) trans-Dec-2-enoyl-CoA <=> (S)-Hydroxydecanoyl-CoA. (S)-Hydroxydecanoyl-CoA <=> trans-Dec-2-enoyl-CoA + H2O (R04744, EC 4.2.1.17). Catalysed by 3-hydroxyacyl-CoA dehydrogenase / enoyl-CoA hydratase / 3-hydroxybutyryl-CoA epimerase: fadJ; 3-hydroxyacyl-CoA dehydrogenase / enoyl-CoA hydratase / 3-hydroxybutyryl-CoA epimerase / enoyl-CoA isomerase: fadB.
15) (S)-Hydroxydecanoyl-CoA <=> 3-Oxodecanoyl-CoA. Reaction R04743. No gene is listed for this step.
16) 3-Oxodecanoyl-CoA <=> Octanoyl-CoA + Acetyl-CoA. Octanoyl-CoA + Acetyl-CoA <=> CoA + 3-Oxodecanoyl-CoA (R03778, EC 2.3.1.16). Catalysed by acetyl-CoA acyltransferase: fadA, EV46_15225.
17) Octanoyl-CoA => trans-Oct-2-enoyl-CoA. Octanoyl-CoA + FAD <=> trans-Oct-2-enoyl-CoA + FADH2 (R03777, EC 1.3.99.-). Catalysed by acyl-CoA dehydrogenase: fadE.
18) trans-Oct-2-enoyl-CoA <=> (S)-3-Hydroxyoctanoyl-CoA. (S)-3-Hydroxyoctanoyl-CoA <=> trans-Oct-2-enoyl-CoA + H2O (R04746, EC 4.2.1.17). Catalysed by 3-hydroxyacyl-CoA dehydrogenase / enoyl-CoA hydratase / 3-hydroxybutyryl-CoA epimerase: fadJ; 3-hydroxyacyl-CoA dehydrogenase / enoyl-CoA hydratase / 3-hydroxybutyryl-CoA epimerase / enoyl-CoA isomerase: fadB.
19) (S)-3-Hydroxyoctanoyl-CoA <=> 3-Oxooctanoyl-CoA. (S)-3-Hydroxyoctanoyl-CoA + NAD+ <=> 3-Oxooctanoyl-CoA + NADH + H+ (R04745, EC 1.1.1.35). Catalysed by 3-hydroxyacyl-CoA dehydrogenase / enoyl-CoA hydratase / 3-hydroxybutyryl-CoA epimerase: fadJ; 3-hydroxyacyl-CoA dehydrogenase / enoyl-CoA hydratase / 3-hydroxybutyryl-CoA epimerase / enoyl-CoA isomerase: fadB.
20) 3-Oxooctanoyl-CoA <=> Hexanoyl-CoA + Acetyl-CoA. Hexanoyl-CoA + Acetyl-CoA <=> CoA + 3-Oxooctanoyl-CoA (R04747, EC 2.3.1.16). Catalysed by acetyl-CoA acyltransferase: fadA, EV46_15225.
21) Hexanoyl-CoA => trans-Hex-2-enoyl-CoA. Hexanoyl-CoA + FAD <=> trans-Hex-2-enoyl-CoA + FADH2 (R04751, EC 1.3.99.-). Catalysed by acyl-CoA dehydrogenase: fadE.
22) trans-Hex-2-enoyl-CoA <=> (S)-Hydroxyhexanoyl-CoA. (S)-Hydroxyhexanoyl-CoA <=> trans-Hex-2-enoyl-CoA + H2O (R04749, EC 4.2.1.17). Catalysed by 3-hydroxyacyl-CoA dehydrogenase / enoyl-CoA hydratase / 3-hydroxybutyryl-CoA epimerase: fadJ; 3-hydroxyacyl-CoA dehydrogenase / enoyl-CoA hydratase / 3-hydroxybutyryl-CoA epimerase / enoyl-CoA isomerase: fadB.
23) (S)-Hydroxyhexanoyl-CoA <=> 3-Oxohexanoyl-CoA. (S)-Hydroxyhexanoyl-CoA + NAD+ <=> 3-Oxohexanoyl-CoA + NADH + H+ (R04748, EC 1.1.1.35). Catalysed by 3-hydroxyacyl-CoA dehydrogenase / enoyl-CoA hydratase / 3-hydroxybutyryl-CoA epimerase: fadJ; 3-hydroxyacyl-CoA dehydrogenase / enoyl-CoA hydratase / 3-hydroxybutyryl-CoA epimerase / enoyl-CoA isomerase: fadB.
24) 3-Oxohexanoyl-CoA <=> Butanoyl-CoA + Acetyl-CoA. Acetyl-CoA + Butanoyl-CoA <=> CoA + 3-Oxohexanoyl-CoA (R01177, EC 2.3.1.16, 2.3.1.9). Catalysed by acetyl-CoA C-acetyltransferase: EV46_06450; acetyl-CoA acyltransferase: fadA, EV46_15225.
25) Butanoyl-CoA => Crotonoyl-CoA. Butanoyl-CoA + FAD <=> FADH2 + Crotonoyl-CoA (R01175, EC 1.3.99.-). Catalysed by acyl-CoA dehydrogenase: fadE.
26) Crotonoyl-CoA <=> (S)-3-Hydroxybutanoyl-CoA. (S)-3-Hydroxybutanoyl-CoA <=> Crotonoyl-CoA + H2O (R03026, EC 4.2.1.17). Catalysed by 3-hydroxyacyl-CoA dehydrogenase / enoyl-CoA hydratase / 3-hydroxybutyryl-CoA epimerase: fadJ; 3-hydroxyacyl-CoA dehydrogenase / enoyl-CoA hydratase / 3-hydroxybutyryl-CoA epimerase / enoyl-CoA isomerase: fadB.
27) (S)-3-Hydroxybutanoyl-CoA <=> Acetoacetyl-CoA. (S)-3-Hydroxybutanoyl-CoA + NAD+ <=> Acetoacetyl-CoA + NADH + H+ (R01975, EC 1.1.1.35). Catalysed by 3-hydroxyacyl-CoA dehydrogenase / enoyl-CoA hydratase / 3-hydroxybutyryl-CoA epimerase: fadJ; 3-hydroxyacyl-CoA dehydrogenase / enoyl-CoA hydratase / 3-hydroxybutyryl-CoA epimerase / enoyl-CoA isomerase: fadB.
28) Acetoacetyl-CoA <=> Acetyl-CoA. 2 Acetyl-CoA <=> CoA + Acetoacetyl-CoA (R00238, EC 2.3.1.16, 2.3.1.9). Catalysed by acetyl-CoA C-acetyltransferase: EV46_06450; acetyl-CoA acyltransferase: fadA, EV46_15225.

Further reactions:
  Hexadecanoic acid <=> Palmitoyl-CoA. ATP + Hexadecanoic acid + CoA <=> AMP + Palmitoyl-CoA + Diphosphate (R01280, EC 6.2.1.3). Catalysed by long-chain-fatty-acid---CoA ligase: EV46_11420, EV46_18775.
  (S)-3-Hydroxybutanoyl-CoA <=> (R)-3-Hydroxybutanoyl-CoA (R03276, EC 5.1.2.3). Catalysed by 3-hydroxyacyl-CoA dehydrogenase / enoyl-CoA hydratase / 3-hydroxybutyryl-CoA epimerase: fadJ; 3-hydroxyacyl-CoA dehydrogenase / enoyl-CoA hydratase / 3-hydroxybutyryl-CoA epimerase / enoyl-CoA isomerase: fadB.
  Acyl-carrier protein + Long-chain fatty acid <=> Long-chain acyl-[acyl-carrier protein]. ATP + Long-chain fatty acid + Acyl-carrier protein <=> AMP + Diphosphate + Long-chain acyl-[acyl-carrier protein] (R01406, EC 6.2.1.20). Catalysed by acyl-[acyl-carrier-protein]-phospholipid O-acyltransferase / long-chain-fatty-acid--[acyl-carrier-protein] ligase: EV46_18075.
  cis,cis-3,6-Dodecadienoyl-CoA <=> trans,cis-Lauro-2,6-dienoyl-CoA (R04756, EC 5.3.3.8). Catalysed by 3-hydroxyacyl-CoA dehydrogenase / enoyl-CoA hydratase / 3-hydroxybutyryl-CoA epimerase / enoyl-CoA isomerase: fadB.
  Primary alcohol <=> Aldehyde. Primary alcohol + NAD+ <=> Aldehyde + NADH + H+ (R00623, EC 1.1.1.1). Catalysed by S-(hydroxymethyl)glutathione dehydrogenase / alcohol dehydrogenase: EV46_13260; acetaldehyde dehydrogenase / alcohol dehydrogenase: EV46_11185.

Compounds on the reference map, across all species:
CoA; Acetyl-CoA; Aldehyde; Butanoyl-CoA; Palmitoyl-CoA; Fatty acid; Primary alcohol; Acyl-carrier protein; Hexadecanoic acid; Acetoacetyl-CoA; Reduced rubredoxin; Oxidized rubredoxin; Glutarate; Hexadecanal; Glutaryl-CoA; Long-chain fatty acid; 1-Hexadecanol; Crotonoyl-CoA; (S)-3-Hydroxybutanoyl-CoA; Alkane; Lauroyl-CoA; Octanoyl-CoA; Tetradecanoyl-CoA; L-Palmitoylcarnitine; 2-trans-Dodecenoyl-CoA; omega-Hydroxy fatty acid; (R)-3-Hydroxybutanoyl-CoA; alpha-Hydroxy fatty acid; (S)-3-Hydroxyhexadecanoyl-CoA; 3-Oxopalmitoyl-CoA; (S)-3-Hydroxytetradecanoyl-CoA; 3-Oxotetradecanoyl-CoA; (S)-3-Hydroxydodecanoyl-CoA; 3-Oxododecanoyl-CoA; (S)-Hydroxydecanoyl-CoA; 3-Oxodecanoyl-CoA; (S)-3-Hydroxyoctanoyl-CoA; 3-Oxooctanoyl-CoA; (S)-Hydroxyhexanoyl-CoA; 3-Oxohexanoyl-CoA; Hexanoyl-CoA; trans-Hex-2-enoyl-CoA; trans-Hexadec-2-enoyl-CoA; trans-Tetradec-2-enoyl-CoA; Decanoyl-CoA; trans-Dec-2-enoyl-CoA; trans-Oct-2-enoyl-CoA; trans,cis-Lauro-2,6-dienoyl-CoA; cis,cis-3,6-Dodecadienoyl-CoA; Long-chain acyl-[acyl-carrier protein]

The pathway described above: Fatty acid degradation - Pectobacterium atrosepticum JG10-08
KEGG pathway patr00071
Class: Metabolism > Lipid metabolism

Modules complete in this genome:
  beta-Oxidation, acyl-CoA synthesis (M00086)
  beta-Oxidation (M00087)

Related pathways:
  Citrate cycle (TCA cycle); Fatty acid biosynthesis; Glycerolipid metabolism; Glyoxylate and dicarboxylate metabolism; Butanoate metabolism
